Isopentenyl diphosphate biosynthesis via DXP pathway in Lentibacillus amyloliquefaciens

Class: Isoprenoid biosynthesis. Proteins placed by automatic annotation (unreviewed entries).

Sub-pathway: isopentenyl diphosphate from 1-deoxy-D-xylulose 5-phosphate
Step 3 of 6: 4-(cytidine 5'-diphospho)-2-C-methyl-D-erythritol kinase (EC 2.7.1.148). Genes: ipk (AOX59_13240, A0A0U4FSE5)
  4-CDP-2-C-methyl-D-erythritol + ATP = 4-CDP-2-C-methyl-D-erythritol 2-phosphate + ADP + H(+) [RHEA:18437]
